Protein lipoylation via endogenous pathway in Photorhabdus luminescens

Class: Protein modification. Proteins placed by automatic annotation (unreviewed entries).

Sub-pathway: protein N(6)-(lipoyl)lysine from octanoyl-[acyl-carrier-protein]
Step 1 of 2: lipoyl(octanoyl) transferase (EC 2.3.1.181). Genes: lipB (SAMN02982990_03056, A0A1G5R461)
  octanoyl-[ACP] + L-lysyl-[protein] = N(6)-octanoyl-L-lysyl-[protein] + holo-[ACP] + H(+) [RHEA:17665]
Step 2 of 2: lipoyl synthase (EC 2.8.1.8). Genes: lipA (SAMN02982990_03055, A0A1G5R400)
  [[Fe-S] cluster scaffold protein carrying a second [4Fe-4S](2+) cluster] + N(6)-octanoyl-L-lysyl-[protein] + 2 oxidized [2Fe-2S]-[ferredoxin] + 2 S-adenosyl-L-methionine + 4 H(+) = [[Fe-S] cluster scaffold protein] + N(6)-[(R)-dihydrolipoyl]-L-lysyl-[protein] + 4 Fe(3+) + 2 hydrogen sulfide + 2 5'-deoxyadenosine + 2 L-methionine + 2 reduced [2Fe-2S]-[ferredoxin] [RHEA:16585]
